Amino acid metabolism > pyruvate group amino acid biosynthesis
Chenopodium quinoa, MapMan bin assignment (MapMan store resource 546)

Identifier: 4.3
Parent bin: Amino acid metabolism
Child terms with annotated genes: Amino acid metabolism > pyruvate group amino acid biosynthesis > alanine (3); Amino acid metabolism > pyruvate group amino acid biosynthesis > pyruvate-derived amino acids (34)

Amino acid metabolism > pyruvate group amino acid biosynthesis > alanine (3):
- aur62001404-ra
- aur62025616-ra
- aur62025615-ra

Amino acid metabolism > pyruvate group amino acid biosynthesis > pyruvate-derived amino acids (34):
aur62007978-ra, aur62007773-ra, aur62015873-ra, aur62023771-ra, aur62002965-ra, aur62010687-ra, aur62034831-ra, aur62021708-ra, aur62002418-ra, aur62007107-ra, aur62006608-ra, aur62013948-ra, aur62019663-ra, aur62003158-ra, aur62000260-ra, aur62039336-ra, aur62020350-ra, aur62033280-ra, aur62034980-ra, aur62033279-ra, aur62011462-ra, aur62039005-ra, aur62017833-ra, aur62029606-ra, aur62017196-ra,
aur62016593-ra, aur62033281-ra, aur62002447-ra, aur62038932-ra, aur62003521-ra, aur62021367-ra, aur62019969-ra, aur62023742-ra, aur62021368-ra
